MapMan bin: protein > aa activation > methionine-tRNA ligase;protein > aa activation;RNA > RNA binding
Species: Chlamydomonas reinhardtii
Database: MapMan bin assignment (MapMan 3, JGI v5.5)
Parent bin: protein > aa activation > methionine-tRNA ligase;protein > aa activation;RNA

Genes assigned to this bin (1):
- CHLRE_07g326950v5 (uncharacterized protein)
